Organism: Vigna angularis

Inferred computationally, by protein orthology, from the curated rice pathway; names of forms and residue numbers follow that pathway's proteins.

Steps, following the curated links (steps without a link are placed after those that make their inputs):

Reaction 1: mannosyl-(N-acetylglucosaminyl)2-diphosphodolichol+GDP-D-mannose->(mannosyl)2-(N-acetylglucosaminyl)2-diphosphodolichol+GDP
Equation: mannosyl-(N-acetylglucosaminyl)2-diphosphodolichol + GDP-Man => (mannosyl)2-(N-acetylglucosaminyl)2-diphosphodolichol + GDP
Takes place in: cytosol
Catalysed by: Mannosyltransferase II, GDP-Man:Man(1)GlcNAc(2)-PP-Dol alpha-1,3-mannosyltransferase activity (EC 2.4.1.132)
Where:
  GDP-Man = GDP-alpha-D-mannose(2-)
  Mannosyltransferase II = any of LOC108332460, LR48_Vigan03g285800, LR48_Vigan541s001800
Next: step 2

Reaction 2: (mannosyl)2-(N-acetylglucosaminyl)2-diphosphodolichol+GDP-D-mannose->(mannosyl)3-(N-acetylglucosaminyl)2-diphosphodolichol+GDP
Equation: (mannosyl)2-(N-acetylglucosaminyl)2-diphosphodolichol + GDP-Man => (mannosyl)3-(N-acetylglucosaminyl)2-diphosphodolichol + GDP
Takes place in: cytosol
Catalysed by: Mannosyltransferase II

Reaction 3: (mannosyl)6-(N-acetylglucosaminyl)2-diphosphodolichol+dolichyl beta-D-mannosyl phosphate->(mannosyl)7-(N-acetylglucosaminyl)2-diphosphodolichol+dolichyl-phosphate
Equation: (mannosyl)6-(N-acetylglucosaminyl)2-diphosphodolichol + dolichyl beta-D-mannosyl phosphate => (mannosyl)7-(N-acetylglucosaminyl)2-diphosphodolichol + dolichyl-phosphate
Takes place in: cytosol
Catalysed by: Mannosyltransferase II

Reaction 4: (mannosyl)8-(N-acetylglucosaminyl)2-diphosphodolichol+dolichyl beta-D-mannosyl phosphate->(mannosyl)9-(N-acetylglucosaminyl)2-diphosphodolichol+dolichyl-phosphate
Equation: (mannosyl)8-(N-acetylglucosaminyl)2-diphosphodolichol + dolichyl beta-D-mannosyl phosphate => (mannosyl)9-(N-acetylglucosaminyl)2-diphosphodolichol + dolichyl-phosphate
Takes place in: cytosol
Catalysed by: Mannosyltransferase II

Reaction 5: UDP-N-acetylglucosamine--dolichyl-phosphate N-acetylglucosaminephosphotransferase
Equation: dolichyl-phosphate + UDP-GlcNAc => N-acetylglucosaminyl-diphosphodolichol + UMP
Takes place in: cytosol
Catalysed by: LR48_Vigan02g038500, UDP-N-acetylglucosamine-dolichyl-phosphate N-acetylglucosaminephosphotransferase activity (EC 2.7.8.15)
Where:
  UDP-GlcNAc = UDP-N-acetyl-alpha-D-glucosamine(2-)
  UMP = uridine 5'-monophosphate(2-)

Members (4): LOC108332460, LR48_Vigan02g038500, LR48_Vigan03g285800, LR48_Vigan541s001800

Pathway: Dolichyl-diphosphooligosaccharide biosynthesis
Plant Reactome R-VAN-1119573; GO: oligosaccharide biosynthetic process (GO:0009312)

Parent pathway: Carbohydrate metabolism